Regulon: Pavir.J364200 targets (part 1 of 2)
Species: Panicum virgatum
Database: PlantRegMap

Genes with the motif in their promoter (2352):
Pavir.1KG011700, Pavir.1KG015600, Pavir.1KG017500, Pavir.1KG018500, Pavir.1KG021100, Pavir.1KG025200, Pavir.1KG025300, Pavir.1KG026600, Pavir.1KG026900, Pavir.1KG027400, Pavir.1KG027900, Pavir.1KG031100, Pavir.1KG033000, Pavir.1KG041600, Pavir.1KG044700, Pavir.1KG047100, Pavir.1KG050700, Pavir.1KG052600, Pavir.1KG056500, Pavir.1KG056700, Pavir.1KG064100, Pavir.1KG068700, Pavir.1KG072300, Pavir.1KG078500, Pavir.1KG079200,
Pavir.1KG080400, Pavir.1KG082900, Pavir.1KG083700, Pavir.1KG083800, Pavir.1KG089400, Pavir.1KG092700, Pavir.1KG094000, Pavir.1KG100200, Pavir.1KG100300, Pavir.1KG104500, Pavir.1KG106200, Pavir.1KG107700, Pavir.1KG110500, Pavir.1KG126600, Pavir.1KG127300, Pavir.1KG131100, Pavir.1KG139900, Pavir.1KG140000, Pavir.1KG144700, Pavir.1KG145600, Pavir.1KG152300, Pavir.1KG154400, Pavir.1KG159100, Pavir.1KG167500, Pavir.1KG175200,
Pavir.1KG178100, Pavir.1KG179000, Pavir.1KG181700, Pavir.1KG186300, Pavir.1KG190100, Pavir.1KG195100, Pavir.1KG195300, Pavir.1KG198300, Pavir.1KG212600, Pavir.1KG215000, Pavir.1KG217600, Pavir.1KG220100, Pavir.1KG220200, Pavir.1KG224300, Pavir.1KG224900, Pavir.1KG228200, Pavir.1KG236800, Pavir.1KG237500, Pavir.1KG238700, Pavir.1KG243300, Pavir.1KG248000, Pavir.1KG252900, Pavir.1KG253700, Pavir.1KG271200, Pavir.1KG277000,
Pavir.1KG277100, Pavir.1KG278000, Pavir.1KG281500, Pavir.1KG292300, Pavir.1KG294900, Pavir.1KG295200, Pavir.1KG295300, Pavir.1KG298900, Pavir.1KG300600, Pavir.1KG301700, Pavir.1KG302400, Pavir.1KG322100, Pavir.1KG324700, Pavir.1KG325400, Pavir.1KG330900, Pavir.1KG332500, Pavir.1KG342400, Pavir.1KG345500, Pavir.1KG347300, Pavir.1KG348600, Pavir.1KG348700, Pavir.1KG351800, Pavir.1KG352200, Pavir.1KG358000, Pavir.1KG364500,
Pavir.1KG364600, Pavir.1KG366000, Pavir.1KG366100, Pavir.1KG370500, Pavir.1KG371300, Pavir.1KG373000, Pavir.1KG379300, Pavir.1KG380600, Pavir.1KG388100, Pavir.1KG388800, Pavir.1KG389300, Pavir.1KG394900, Pavir.1KG399400, Pavir.1KG408800, Pavir.1KG417400, Pavir.1KG428300, Pavir.1KG428800, Pavir.1KG431500, Pavir.1KG433400, Pavir.1KG440300, Pavir.1KG441600, Pavir.1KG452100, Pavir.1KG457800, Pavir.1KG461100, Pavir.1KG465800,
Pavir.1KG480300, Pavir.1KG495100, Pavir.1KG495200, Pavir.1KG497600, Pavir.1KG498600, Pavir.1KG500200, Pavir.1KG501000, Pavir.1KG507000, Pavir.1KG508900, Pavir.1KG512800, Pavir.1KG521200, Pavir.1KG522200, Pavir.1KG524000, Pavir.1KG526800, Pavir.1KG528900, Pavir.1KG535300, Pavir.1KG538000, Pavir.1KG539100, Pavir.1KG540100, Pavir.1KG545900, Pavir.1KG555500, Pavir.1KG556300, Pavir.1KG556400, Pavir.1NG004700, Pavir.1NG017700,
Pavir.1NG017800, Pavir.1NG019100, Pavir.1NG023600, Pavir.1NG023700, Pavir.1NG024800, Pavir.1NG034600, Pavir.1NG035300, Pavir.1NG035400, Pavir.1NG038100, Pavir.1NG041500, Pavir.1NG042700, Pavir.1NG044200, Pavir.1NG052200, Pavir.1NG053600, Pavir.1NG054800, Pavir.1NG054900, Pavir.1NG060100, Pavir.1NG068000, Pavir.1NG074400, Pavir.1NG075500, Pavir.1NG077900, Pavir.1NG083700, Pavir.1NG088100, Pavir.1NG094900, Pavir.1NG097700,
Pavir.1NG103700, Pavir.1NG107100, Pavir.1NG108300, Pavir.1NG111200, Pavir.1NG119800, Pavir.1NG126800, Pavir.1NG127400, Pavir.1NG133300, Pavir.1NG133900, Pavir.1NG136000, Pavir.1NG138900, Pavir.1NG144800, Pavir.1NG168300, Pavir.1NG169200, Pavir.1NG170300, Pavir.1NG170400, Pavir.1NG171500, Pavir.1NG178200, Pavir.1NG178300, Pavir.1NG188100, Pavir.1NG195000, Pavir.1NG213900, Pavir.1NG217200, Pavir.1NG219200, Pavir.1NG223200,
Pavir.1NG223300, Pavir.1NG227600, Pavir.1NG241100, Pavir.1NG243000, Pavir.1NG245000, Pavir.1NG245300, Pavir.1NG249600, Pavir.1NG252100, Pavir.1NG258900, Pavir.1NG264900, Pavir.1NG269900, Pavir.1NG272300, Pavir.1NG285700, Pavir.1NG291800, Pavir.1NG293900, Pavir.1NG294300, Pavir.1NG303000, Pavir.1NG307200, Pavir.1NG308800, Pavir.1NG313600, Pavir.1NG317500, Pavir.1NG317600, Pavir.1NG318100, Pavir.1NG330900, Pavir.1NG332500,
Pavir.1NG334600, Pavir.1NG334700, Pavir.1NG335900, Pavir.1NG337800, Pavir.1NG340300, Pavir.1NG341500, Pavir.1NG345800, Pavir.1NG357500, Pavir.1NG359700, Pavir.1NG365700, Pavir.1NG368200, Pavir.1NG374700, Pavir.1NG388500, Pavir.1NG402700, Pavir.1NG403000, Pavir.1NG407000, Pavir.1NG416800, Pavir.1NG418900, Pavir.1NG420300, Pavir.1NG427500, Pavir.1NG433700, Pavir.1NG436900, Pavir.1NG437000, Pavir.1NG443200, Pavir.1NG446300,
Pavir.1NG456400, Pavir.1NG456700, Pavir.1NG462700, Pavir.1NG472600, Pavir.1NG474600, Pavir.1NG475600, Pavir.1NG476600, Pavir.1NG476800, Pavir.1NG479000, Pavir.1NG482800, Pavir.1NG496800, Pavir.1NG524900, Pavir.1NG536500, Pavir.1NG538200, Pavir.1NG543800, Pavir.1NG547900, Pavir.1NG548300, Pavir.1NG548400, Pavir.1NG550400, Pavir.1NG550500, Pavir.1NG555900, Pavir.1NG556900, Pavir.1NG560200, Pavir.1NG561200, Pavir.1NG565400,
Pavir.2KG004300, Pavir.2KG014900, Pavir.2KG018000, Pavir.2KG034800, Pavir.2KG042300, Pavir.2KG046400, Pavir.2KG051100, Pavir.2KG053200, Pavir.2KG054000, Pavir.2KG057700, Pavir.2KG067500, Pavir.2KG067900, Pavir.2KG073300, Pavir.2KG076800, Pavir.2KG082100, Pavir.2KG083500, Pavir.2KG086900, Pavir.2KG092700, Pavir.2KG094000, Pavir.2KG107900, Pavir.2KG108900, Pavir.2KG109800, Pavir.2KG113400, Pavir.2KG118800, Pavir.2KG129000,
Pavir.2KG130100, Pavir.2KG147700, Pavir.2KG147800, Pavir.2KG154500, Pavir.2KG155400, Pavir.2KG158100, Pavir.2KG161300, Pavir.2KG161900, Pavir.2KG170400, Pavir.2KG174000, Pavir.2KG174800, Pavir.2KG176800, Pavir.2KG178100, Pavir.2KG178700, Pavir.2KG195500, Pavir.2KG196400, Pavir.2KG197100, Pavir.2KG197400, Pavir.2KG203000, Pavir.2KG206800, Pavir.2KG209000, Pavir.2KG220100, Pavir.2KG223500, Pavir.2KG223600, Pavir.2KG223700,
Pavir.2KG224300, Pavir.2KG225400, Pavir.2KG229800, Pavir.2KG230000, Pavir.2KG234800, Pavir.2KG240200, Pavir.2KG249600, Pavir.2KG255800, Pavir.2KG257300, Pavir.2KG259800, Pavir.2KG260100, Pavir.2KG261300, Pavir.2KG263300, Pavir.2KG264500, Pavir.2KG264800, Pavir.2KG266100, Pavir.2KG266900, Pavir.2KG273800, Pavir.2KG286700, Pavir.2KG293600, Pavir.2KG297200, Pavir.2KG298100, Pavir.2KG310000, Pavir.2KG311500, Pavir.2KG321500,
Pavir.2KG322600, Pavir.2KG331500, Pavir.2KG338000, Pavir.2KG348600, Pavir.2KG352400, Pavir.2KG354600, Pavir.2KG361500, Pavir.2KG362500, Pavir.2KG379300, Pavir.2KG380800, Pavir.2KG383600, Pavir.2KG383700, Pavir.2KG384500, Pavir.2KG395800, Pavir.2KG396300, Pavir.2KG403100, Pavir.2KG404100, Pavir.2KG404800, Pavir.2KG405200, Pavir.2KG407900, Pavir.2KG420200, Pavir.2KG422300, Pavir.2KG424200, Pavir.2KG424300, Pavir.2KG428000,
Pavir.2KG430800, Pavir.2KG436700, Pavir.2KG439200, Pavir.2KG439300, Pavir.2KG442600, Pavir.2KG444400, Pavir.2KG450900, Pavir.2KG454300, Pavir.2KG460300, Pavir.2KG461400, Pavir.2KG462000, Pavir.2KG463700, Pavir.2KG463800, Pavir.2KG466400, Pavir.2KG466800, Pavir.2KG471100, Pavir.2KG472800, Pavir.2KG476300, Pavir.2KG480500, Pavir.2KG483000, Pavir.2KG492000, Pavir.2KG494200, Pavir.2KG499700, Pavir.2KG499800, Pavir.2KG506100,
Pavir.2KG506700, Pavir.2KG508500, Pavir.2KG510400, Pavir.2KG515300, Pavir.2KG520100, Pavir.2KG521400, Pavir.2KG527600, Pavir.2KG528000, Pavir.2KG530200, Pavir.2KG534000, Pavir.2KG538600, Pavir.2KG539700, Pavir.2KG540900, Pavir.2KG541900, Pavir.2KG542700, Pavir.2KG544000, Pavir.2KG546500, Pavir.2KG550700, Pavir.2KG556500, Pavir.2KG568200, Pavir.2KG568300, Pavir.2KG575700, Pavir.2KG577800, Pavir.2KG578800, Pavir.2KG579000,
Pavir.2KG579400, Pavir.2KG579500, Pavir.2KG589900, Pavir.2KG590200, Pavir.2KG590800, Pavir.2KG591300, Pavir.2KG591400, Pavir.2KG593600, Pavir.2KG596100, Pavir.2NG007700, Pavir.2NG023700, Pavir.2NG030300, Pavir.2NG039400, Pavir.2NG039900, Pavir.2NG045900, Pavir.2NG054900, Pavir.2NG061100, Pavir.2NG065800, Pavir.2NG067500, Pavir.2NG067600, Pavir.2NG080500, Pavir.2NG084000, Pavir.2NG088600, Pavir.2NG092600, Pavir.2NG092800,
Pavir.2NG097800, Pavir.2NG098800, Pavir.2NG104100, Pavir.2NG108600, Pavir.2NG108700, Pavir.2NG115700, Pavir.2NG126000, Pavir.2NG127100, Pavir.2NG131700, Pavir.2NG132500, Pavir.2NG133300, Pavir.2NG133400, Pavir.2NG137900, Pavir.2NG140200, Pavir.2NG143700, Pavir.2NG149600, Pavir.2NG157900, Pavir.2NG159600, Pavir.2NG159700, Pavir.2NG162900, Pavir.2NG169400, Pavir.2NG172400, Pavir.2NG172900, Pavir.2NG175500, Pavir.2NG178400,
Pavir.2NG179100, Pavir.2NG180900, Pavir.2NG181900, Pavir.2NG182000, Pavir.2NG183200, Pavir.2NG191300, Pavir.2NG197200, Pavir.2NG205500, Pavir.2NG206400, Pavir.2NG206600, Pavir.2NG212800, Pavir.2NG214400, Pavir.2NG220000, Pavir.2NG222800, Pavir.2NG223000, Pavir.2NG224100, Pavir.2NG228600, Pavir.2NG234400, Pavir.2NG238200, Pavir.2NG249800, Pavir.2NG255300, Pavir.2NG256200, Pavir.2NG256700, Pavir.2NG262200, Pavir.2NG268000,
Pavir.2NG278300, Pavir.2NG280200, Pavir.2NG284400, Pavir.2NG286400, Pavir.2NG287300, Pavir.2NG288500, Pavir.2NG291200, Pavir.2NG295400, Pavir.2NG295600, Pavir.2NG296900, Pavir.2NG297400, Pavir.2NG307800, Pavir.2NG308300, Pavir.2NG314200, Pavir.2NG317000, Pavir.2NG321900, Pavir.2NG322900, Pavir.2NG326200, Pavir.2NG329300, Pavir.2NG330100, Pavir.2NG345100, Pavir.2NG358600, Pavir.2NG367600, Pavir.2NG368100, Pavir.2NG371400,
Pavir.2NG377800, Pavir.2NG378400, Pavir.2NG378500, Pavir.2NG384000, Pavir.2NG385300, Pavir.2NG386800, Pavir.2NG387100, Pavir.2NG392000, Pavir.2NG397100, Pavir.2NG400500, Pavir.2NG403600, Pavir.2NG403900, Pavir.2NG405900, Pavir.2NG422300, Pavir.2NG425500, Pavir.2NG437000, Pavir.2NG437100, Pavir.2NG440500, Pavir.2NG448600, Pavir.2NG451700, Pavir.2NG462100, Pavir.2NG466400, Pavir.2NG471600, Pavir.2NG484500, Pavir.2NG488600,
Pavir.2NG488800, Pavir.2NG490600, Pavir.2NG496000, Pavir.2NG502100, Pavir.2NG504700, Pavir.2NG505300, Pavir.2NG506300, Pavir.2NG507600, Pavir.2NG521800, Pavir.2NG524000, Pavir.2NG526200, Pavir.2NG527500, Pavir.2NG534700, Pavir.2NG540700, Pavir.2NG555700, Pavir.2NG559400, Pavir.2NG566600, Pavir.2NG568900, Pavir.2NG574600, Pavir.2NG581700, Pavir.2NG583000, Pavir.2NG593600, Pavir.2NG598500, Pavir.2NG599300, Pavir.2NG600000,
Pavir.2NG617200, Pavir.2NG617300, Pavir.2NG620300, Pavir.2NG620400, Pavir.2NG621100, Pavir.2NG621600, Pavir.2NG628500, Pavir.2NG640900, Pavir.2NG642100, Pavir.2NG644000, Pavir.2NG648000, Pavir.2NG649700, Pavir.2NG650700, Pavir.3KG001400, Pavir.3KG001600, Pavir.3KG018700, Pavir.3KG025300, Pavir.3KG025500, Pavir.3KG031000, Pavir.3KG032100, Pavir.3KG034800, Pavir.3KG041000, Pavir.3KG046500, Pavir.3KG053700, Pavir.3KG066800,
Pavir.3KG068300, Pavir.3KG073800, Pavir.3KG076000, Pavir.3KG078600, Pavir.3KG098700, Pavir.3KG105900, Pavir.3KG108300, Pavir.3KG108400, Pavir.3KG110000, Pavir.3KG110100, Pavir.3KG112300, Pavir.3KG114300, Pavir.3KG116500, Pavir.3KG125900, Pavir.3KG145700, Pavir.3KG148700, Pavir.3KG155800, Pavir.3KG156500, Pavir.3KG159100, Pavir.3KG163500, Pavir.3KG163900, Pavir.3KG174800, Pavir.3KG180600, Pavir.3KG180900, Pavir.3KG181600,
Pavir.3KG183100, Pavir.3KG194400, Pavir.3KG199200, Pavir.3KG206700, Pavir.3KG224400, Pavir.3KG224500, Pavir.3KG225600, Pavir.3KG227300, Pavir.3KG232400, Pavir.3KG233100, Pavir.3KG233200, Pavir.3KG242200, Pavir.3KG243000, Pavir.3KG243200, Pavir.3KG244900, Pavir.3KG246900, Pavir.3KG249300, Pavir.3KG250100, Pavir.3KG256100, Pavir.3KG262100, Pavir.3KG266600, Pavir.3KG269200, Pavir.3KG275300, Pavir.3KG281800, Pavir.3KG294100,
Pavir.3KG295200, Pavir.3KG301200, Pavir.3KG301500, Pavir.3KG303700, Pavir.3KG306400, Pavir.3KG310900, Pavir.3KG311300, Pavir.3KG312300, Pavir.3KG328200, Pavir.3KG330400, Pavir.3KG330500, Pavir.3KG339700, Pavir.3KG352300, Pavir.3KG354600, Pavir.3KG355000, Pavir.3KG355300, Pavir.3KG359100, Pavir.3KG362200, Pavir.3KG367500, Pavir.3KG368400, Pavir.3KG370000, Pavir.3KG371100, Pavir.3KG375500, Pavir.3KG376700, Pavir.3KG376800,
Pavir.3KG385300, Pavir.3KG389100, Pavir.3KG395800, Pavir.3KG415400, Pavir.3KG418400, Pavir.3KG424600, Pavir.3KG425400, Pavir.3KG425900, Pavir.3KG431300, Pavir.3KG442500, Pavir.3KG444100, Pavir.3KG447000, Pavir.3KG451400, Pavir.3KG452300, Pavir.3KG453900, Pavir.3KG459800, Pavir.3KG461300, Pavir.3KG461600, Pavir.3KG461700, Pavir.3KG461900, Pavir.3KG467300, Pavir.3KG471900, Pavir.3KG479000, Pavir.3KG479700, Pavir.3KG481800,
Pavir.3KG488300, Pavir.3KG488800, Pavir.3KG489000, Pavir.3KG493600, Pavir.3KG494200, Pavir.3KG496700, Pavir.3KG505300, Pavir.3KG507900, Pavir.3KG515600, Pavir.3KG535400, Pavir.3KG541800, Pavir.3KG544500, Pavir.3KG545000, Pavir.3KG547900, Pavir.3KG552800, Pavir.3KG554500, Pavir.3KG556800, Pavir.3KG560400, Pavir.3KG569000, Pavir.3KG576400, Pavir.3KG576500, Pavir.3KG576700, Pavir.3NG008000, Pavir.3NG009800, Pavir.3NG012800,
Pavir.3NG014900, Pavir.3NG016300, Pavir.3NG021100, Pavir.3NG023600, Pavir.3NG028400, Pavir.3NG029600, Pavir.3NG030300, Pavir.3NG031500, Pavir.3NG033500, Pavir.3NG037300, Pavir.3NG043900, Pavir.3NG057000, Pavir.3NG060300, Pavir.3NG065900, Pavir.3NG069100, Pavir.3NG081800, Pavir.3NG084000, Pavir.3NG086700, Pavir.3NG117200, Pavir.3NG124000, Pavir.3NG130900, Pavir.3NG132100, Pavir.3NG144800, Pavir.3NG146500, Pavir.3NG149500,
Pavir.3NG151000, Pavir.3NG154000, Pavir.3NG157300, Pavir.3NG172700, Pavir.3NG182000, Pavir.3NG185900, Pavir.3NG189600, Pavir.3NG190200, Pavir.3NG190900, Pavir.3NG193200, Pavir.3NG200500, Pavir.3NG209000, Pavir.3NG223300, Pavir.3NG223500, Pavir.3NG227900, Pavir.3NG234200, Pavir.3NG237000, Pavir.3NG239200, Pavir.3NG242300, Pavir.3NG245900, Pavir.3NG248900, Pavir.3NG249100, Pavir.3NG252400, Pavir.3NG253400, Pavir.3NG256900,
Pavir.3NG259700, Pavir.3NG261800, Pavir.3NG263500, Pavir.3NG267800, Pavir.3NG269300, Pavir.3NG272200, Pavir.3NG275300, Pavir.3NG275400, Pavir.3NG277800, Pavir.3NG282400, Pavir.3NG282500, Pavir.3NG284600, Pavir.3NG287600, Pavir.3NG291500, Pavir.3NG297100, Pavir.3NG309800, Pavir.3NG311000, Pavir.3NG312200, Pavir.3NG319700, Pavir.3NG325500, Pavir.4KG004100, Pavir.4KG004900, Pavir.4KG005000, Pavir.4KG006300, Pavir.4KG008900,
Pavir.4KG009300, Pavir.4KG012300, Pavir.4KG023100, Pavir.4KG023400, Pavir.4KG025900, Pavir.4KG031200, Pavir.4KG031600, Pavir.4KG040300, Pavir.4KG041000, Pavir.4KG044500, Pavir.4KG046200, Pavir.4KG050800, Pavir.4KG052100, Pavir.4KG053000, Pavir.4KG067700, Pavir.4KG067900, Pavir.4KG068900, Pavir.4KG072100, Pavir.4KG074600, Pavir.4KG077100, Pavir.4KG079700, Pavir.4KG085600, Pavir.4KG087100, Pavir.4KG087600, Pavir.4KG095200,
Pavir.4KG096200, Pavir.4KG096400, Pavir.4KG096700, Pavir.4KG121700, Pavir.4KG131100, Pavir.4KG131900, Pavir.4KG132500, Pavir.4KG134400, Pavir.4KG135200, Pavir.4KG138200, Pavir.4KG138600, Pavir.4KG139100, Pavir.4KG146600, Pavir.4KG148400, Pavir.4KG151600, Pavir.4KG151700, Pavir.4KG152600, Pavir.4KG154400, Pavir.4KG158000, Pavir.4KG167300, Pavir.4KG169400, Pavir.4KG170700, Pavir.4KG172000, Pavir.4KG174900, Pavir.4KG179500,
Pavir.4KG180700, Pavir.4KG190800, Pavir.4KG200400, Pavir.4KG201500, Pavir.4KG206700, Pavir.4KG220100, Pavir.4KG224800, Pavir.4KG225600, Pavir.4KG225900, Pavir.4KG228200, Pavir.4KG228300, Pavir.4KG233400, Pavir.4KG237600, Pavir.4KG238800, Pavir.4KG247300, Pavir.4KG255900, Pavir.4KG260700, Pavir.4KG261600, Pavir.4KG261800, Pavir.4KG262900, Pavir.4KG263000, Pavir.4KG267100, Pavir.4KG270000, Pavir.4KG271800, Pavir.4KG272700,
Pavir.4KG274200, Pavir.4KG276100, Pavir.4KG282200, Pavir.4KG285700, Pavir.4KG288400, Pavir.4KG291000, Pavir.4KG295100, Pavir.4KG297400, Pavir.4KG300600, Pavir.4KG302100, Pavir.4KG305000, Pavir.4KG311500, Pavir.4KG314100, Pavir.4KG319900, Pavir.4KG328600, Pavir.4KG328700, Pavir.4KG331400, Pavir.4KG333200, Pavir.4KG333300, Pavir.4KG334900, Pavir.4KG339100, Pavir.4KG342300, Pavir.4KG346100, Pavir.4KG356600, Pavir.4KG359500,
Pavir.4KG364100, Pavir.4KG374900, Pavir.4KG379600, Pavir.4KG382500, Pavir.4KG383900, Pavir.4KG384800, Pavir.4KG388200, Pavir.4KG392900, Pavir.4KG396200, Pavir.4KG401200, Pavir.4NG006800, Pavir.4NG006900, Pavir.4NG008500, Pavir.4NG009900, Pavir.4NG014700, Pavir.4NG016400, Pavir.4NG016600, Pavir.4NG022700, Pavir.4NG025300, Pavir.4NG032700, Pavir.4NG036800, Pavir.4NG039000, Pavir.4NG049300, Pavir.4NG049400, Pavir.4NG057100,
Pavir.4NG057200, Pavir.4NG065700, Pavir.4NG068600, Pavir.4NG070200, Pavir.4NG073300, Pavir.4NG075200, Pavir.4NG077600, Pavir.4NG084300, Pavir.4NG088500, Pavir.4NG092900, Pavir.4NG098100, Pavir.4NG107700, Pavir.4NG109400, Pavir.4NG122400, Pavir.4NG135800, Pavir.4NG137300, Pavir.4NG144500, Pavir.4NG144900, Pavir.4NG150200, Pavir.4NG163000, Pavir.4NG168300, Pavir.4NG169300, Pavir.4NG171100, Pavir.4NG173100, Pavir.4NG173500,
Pavir.4NG173600, Pavir.4NG199300, Pavir.4NG199700, Pavir.4NG204000, Pavir.4NG204100, Pavir.4NG212400, Pavir.4NG212500, Pavir.4NG215300, Pavir.4NG215400, Pavir.4NG217900, Pavir.4NG218000, Pavir.4NG218100, Pavir.4NG221700, Pavir.4NG224800, Pavir.4NG229800, Pavir.4NG236200, Pavir.4NG244600, Pavir.4NG259600, Pavir.4NG260600, Pavir.4NG262000, Pavir.4NG263700, Pavir.4NG277200, Pavir.4NG281700, Pavir.4NG283000, Pavir.4NG287500,
Pavir.4NG289100, Pavir.4NG296600, Pavir.4NG302000, Pavir.4NG302100, Pavir.4NG303200, Pavir.4NG323000, Pavir.4NG334100, Pavir.4NG338300, Pavir.4NG340500, Pavir.5KG000800, Pavir.5KG009100, Pavir.5KG010700, Pavir.5KG011500, Pavir.5KG015900, Pavir.5KG027200, Pavir.5KG029900, Pavir.5KG035800, Pavir.5KG036200, Pavir.5KG042800, Pavir.5KG044700, Pavir.5KG047600, Pavir.5KG051300, Pavir.5KG059200, Pavir.5KG059300, Pavir.5KG060300,
Pavir.5KG063200, Pavir.5KG066300, Pavir.5KG074600, Pavir.5KG083100, Pavir.5KG083900, Pavir.5KG086100, Pavir.5KG097400, Pavir.5KG101400, Pavir.5KG107300, Pavir.5KG118900, Pavir.5KG120200, Pavir.5KG124200, Pavir.5KG136000, Pavir.5KG136200, Pavir.5KG140000, Pavir.5KG151100, Pavir.5KG152400, Pavir.5KG163900, Pavir.5KG164600, Pavir.5KG171300, Pavir.5KG175000, Pavir.5KG180700, Pavir.5KG185900, Pavir.5KG186900, Pavir.5KG192600,
Pavir.5KG193600, Pavir.5KG199900, Pavir.5KG208600, Pavir.5KG211000, Pavir.5KG213700, Pavir.5KG222800, Pavir.5KG228600, Pavir.5KG232800, Pavir.5KG239100, Pavir.5KG240900, Pavir.5KG241700, Pavir.5KG242100, Pavir.5KG244900, Pavir.5KG250100, Pavir.5KG254500, Pavir.5KG265500, Pavir.5KG268800, Pavir.5KG269200, Pavir.5KG277100, Pavir.5KG289200, Pavir.5KG295300, Pavir.5KG297800, Pavir.5KG301100, Pavir.5KG302800, Pavir.5KG305500,
Pavir.5KG317300, Pavir.5KG331600, Pavir.5KG332200, Pavir.5KG337800, Pavir.5KG341500, Pavir.5KG359200, Pavir.5KG362900, Pavir.5KG365300, Pavir.5KG372100, Pavir.5KG378100, Pavir.5KG387000, Pavir.5KG389700, Pavir.5KG390000, Pavir.5KG390600, Pavir.5KG391400, Pavir.5KG391600, Pavir.5KG399500, Pavir.5KG402900, Pavir.5KG405000, Pavir.5KG420200, Pavir.5KG427700, Pavir.5KG430700, Pavir.5KG430800, Pavir.5KG431400, Pavir.5KG437200,
Pavir.5KG459300, Pavir.5KG465100, Pavir.5KG471600, Pavir.5KG476500, Pavir.5KG480400, Pavir.5KG484200, Pavir.5KG488200, Pavir.5KG493300, Pavir.5KG494700, Pavir.5KG500400, Pavir.5KG508700, Pavir.5KG512800, Pavir.5KG514500, Pavir.5KG515000, Pavir.5KG515100, Pavir.5KG515400, Pavir.5KG523000, Pavir.5KG523200, Pavir.5KG527200, Pavir.5KG544100, Pavir.5KG547600, Pavir.5KG550200, Pavir.5KG551100, Pavir.5KG563200, Pavir.5KG565000,
Pavir.5KG567200, Pavir.5KG567600, Pavir.5KG568300, Pavir.5KG575200, Pavir.5KG576600, Pavir.5KG593500, Pavir.5KG600400, Pavir.5KG600500, Pavir.5KG607800, Pavir.5KG610100, Pavir.5KG613800, Pavir.5KG616300, Pavir.5KG618200, Pavir.5KG619000, Pavir.5KG619500, Pavir.5KG619900, Pavir.5KG620500, Pavir.5KG623100, Pavir.5KG625700, Pavir.5KG626100, Pavir.5KG626300, Pavir.5KG629400, Pavir.5KG629800, Pavir.5KG632600, Pavir.5KG633200,
Pavir.5KG635800, Pavir.5KG639900, Pavir.5KG641400, Pavir.5KG648600, Pavir.5KG649600, Pavir.5KG652000, Pavir.5KG655500, Pavir.5KG662200, Pavir.5KG666700, Pavir.5KG670400, Pavir.5KG672200, Pavir.5KG673600, Pavir.5KG675500, Pavir.5KG679500, Pavir.5KG680600, Pavir.5KG687600, Pavir.5KG702100, Pavir.5KG704900, Pavir.5KG705100, Pavir.5KG711500, Pavir.5KG712400, Pavir.5KG724600, Pavir.5KG731600, Pavir.5KG733900, Pavir.5KG741200,
Pavir.5KG742500, Pavir.5KG743600, Pavir.5KG754600, Pavir.5KG764800, Pavir.5KG771900, Pavir.5KG772700, Pavir.5KG773700, Pavir.5KG774700, Pavir.5KG775200, Pavir.5NG006700, Pavir.5NG009900, Pavir.5NG022100, Pavir.5NG027100, Pavir.5NG027200, Pavir.5NG028100, Pavir.5NG033400, Pavir.5NG034400, Pavir.5NG044800, Pavir.5NG044900, Pavir.5NG045100, Pavir.5NG045800, Pavir.5NG047100, Pavir.5NG053900, Pavir.5NG063200, Pavir.5NG067600
